One subsystem of AGORA2 Bacteroides thetaiotaomicron ERR1022413, a genome-scale metabolic model of Bacteroides thetaiotaomicron ERR1022413, version 2.01: 14 reactions and 12 genes.

reaction | equation | compartment | EC | gene rule | PMID
ATP phosphoribosyltransferase | ATP + 5-Phospho-alpha-D-ribose 1-diphosphate → Diphosphate + 1-(5-Phosphoribosyl)-ATP | cytosol | 2.4.2.17 | ERR1022413.contigs.RAST.CDS.4771 | -
phosphoribosyl-ATP pyrophosphatase | H2O + 1-(5-Phosphoribosyl)-ATP → H+ + Diphosphate + 1-(5-Phosphoribosyl)-AMP | cytosol | 3.6.1.31 | ERR1022413.contigs.RAST.CDS.2963 and ERR1022413.contigs.RAST.CDS.2963 | -
phosphoribosyl-AMP cyclohydrolase | H2O + 1-(5-Phosphoribosyl)-AMP → 1-(5-Phosphoribosyl)-5-[(5-phosphoribosylamino)methylideneamino]imidazole-4-carboxamide | cytosol | 3.5.4.19 | ERR1022413.contigs.RAST.CDS.2963 and ERR1022413.contigs.RAST.CDS.2963 | -
1-(5-phosphoribosyl)-5-[(5-phosphoribosylamino)methylideneamino)imidazole-4-carboxamide isomerase | 1-(5-Phosphoribosyl)-5-[(5-phosphoribosylamino)methylideneamino]imidazole-4-carboxamide ⇌ 5-[(5-phospho-1-deoxyribulos-1-ylamino)methylideneamino]-1-(5-phosphoribosyl)imidazole-4-carboxamide | cytosol | 5.3.1.16 | ERR1022413.contigs.RAST.CDS.2961 | -
Imidazole-glycerol-3-phosphate synthase | L-glutamine + 5-[(5-phospho-1-deoxyribulos-1-ylamino)methylideneamino]-1-(5-phosphoribosyl)imidazole-4-carboxamide → 5-Amino-1-(5-Phospho-D-ribosyl)imidazole-4-carboxamide + D-erythro-1-(Imidazol-4-yl)glycerol 3-phosphate + L-glutamate + H+ | cytosol | 2.4.2.- | ERR1022413.contigs.RAST.CDS.2960 and ERR1022413.contigs.RAST.CDS.2962 | -
imidazoleglycerol-phosphate dehydratase | D-erythro-1-(Imidazol-4-yl)glycerol 3-phosphate → H2O + 3-(Imidazol-4-yl)-2-oxopropyl phosphate | cytosol | 4.2.1.19 | ERR1022413.contigs.RAST.CDS.4774 | -
Histidinol-phosphate aminotransferase (EC 2.6.1.9) | 2-Oxoglutarate + L-Histidinol phosphate ⇌ L-glutamate + 3-(Imidazol-4-yl)-2-oxopropyl phosphate | cytosol | 2.6.1.9 | ERR1022413.contigs.RAST.CDS.4773 and unknown gene | -
histidinol-phosphatase | H2O + L-Histidinol phosphate → L-Histidinol + phosphate | cytosol | 3.1.3.15 | ERR1022413.contigs.RAST.CDS.4774 | -
L-histidinol:NAD+ oxidoreductase | L-Histidinol + NAD+ ⇌ H+ + L-Histidinal + NADH | cytosol | - | ERR1022413.contigs.RAST.CDS.4772 | -
L-histidinal:NAD+ oxidoreductase | H2O + L-Histidinal + NAD+ → 2 H+ + L-histidine + NADH | cytosol | - | ERR1022413.contigs.RAST.CDS.4772 | -
Histidase | L-histidine → Ammonium + Urocanate | cytosol | 4.3.1.3 | ERR1022413.contigs.RAST.CDS.739 | -
Urocanase | H2O + Urocanate → 4-Imidazolone-5-propanoate | cytosol | 4.2.1.49 | ERR1022413.contigs.RAST.CDS.735 | -
Imidazolonepropionase | 4-Imidazolone-5-propanoate + H2O → N-Formimidoyl-L-glutamate + H+ | cytosol | 3.5.2.7 | ERR1022413.contigs.RAST.CDS.737 | -
iad[c] amidohydrolase | H2O + Indole-3-acetamide → indole-3-acetate + Ammonium | cytosol | 3.5.1.4 | ERR1022413.contigs.RAST.CDS.3774 | -

Subsystem: Histidine metabolism